A KEGG organism pathway
Organism: Ligilactobacillus ruminis (Prokaryotes > Bacteria > Bacilli > Ligilactobacillus)
The steps and any description are KEGG's general ones. This genome's genes are matched to them by orthology.

## Genes
LRC_06070: Undecaprenyl-phosphate alpha-N-acetylglucosaminephosphotransferase [K02851; EC 2.7.8.33, 2.7.8.35]

The pathway described above: O-Antigen repeat unit biosynthesis - Ligilactobacillus ruminis
KEGG pathway lrm00542
Class: Metabolism > Glycan biosynthesis and metabolism

O-antigen is a repetitive glycan polymer synthesized as the most variable part in the lipopolysaccharide (LPS) biosynthesis (map00541). Structural diversity of O-antigen repeat units results from genetic diversity as summarized here for completely sequenced Escherichia coli genomes, many of which are for pathogenic strains.
